# Ascorbate and aldarate metabolism - Sporomusa carbonis
KEGG pathway scao00053
Organism: Sporomusa carbonis (Prokaryotes > Bacteria > other Bacillota > Sporomusa)
The steps and any description are KEGG's general ones. This genome's genes are matched to them by orthology.
Class: Metabolism > Carbohydrate metabolism

Reactions
5-Dehydro-4-deoxy-D-glucarate <=> 2-Hydroxy-3-oxopropanoate + Pyruvate. 5-Dehydro-4-deoxy-D-glucarate <=> Pyruvate + 2-Hydroxy-3-oxopropanoate (R02754, EC 4.1.2.20). Catalysed by 2-dehydro-3-deoxyglucarate aldolase: garL_2 (SCACP_35800).
2-Hydroxy-3-oxopropanoate + Pyruvate <=> 2-Dehydro-3-deoxy-D-glucarate (R03277, EC 4.1.2.20). Catalysed by 2-dehydro-3-deoxyglucarate aldolase: garL_2.
